EMBL GEMs Caldicoprobacter oshimai DSM 21659: Glucan Metabolism
Organism: Caldicoprobacter oshimai DSM 21659
5 reactions and 3 genes.
The model file names no subsystems; reactions are grouped by the subsystem or pathway that their identifiers have in BiGG, VMH, KEGG or MetaCyc, so a group may be only a fragment of its pathway.

reaction | equation | compartment | EC | gene rule | PMID
GLS: Glucan hydrolysis by beta-1,4- and beta-1,3 glucosidase | 3 H2O + Beta-1,3/1,4-glucan (Barley, n=4, Glc beta1->3,4 Glc) → 4 D-Glucose | cytosol | - | WP_025747000.1 or WP_051456303.1 | -
GLS2: Glucan hydrolysis by beta-1,4- and beta-1,3 glucosidase | 5 H2O + Beta-1,3/1,4-glucan (Barley, n=6, Glc beta1->3,4 Glc) → 6 D-Glucose | cytosol | - | WP_025747000.1 or WP_051456303.1 | -
GLS2e: Glucan hydrolysis by beta-1,4- and beta-1,3 glucosidase | 249 H2O + Beta-1,3/1,4-glucan (Barley, n=1500, Glc beta1->3,4 Glc) → 250 Beta-1,3/1,4-glucan (Barley, n=6, Glc beta1->3,4 Glc) | extracellular space | - | WP_025747546.1 | -
GLS3e: Glucan hydrolysis by beta-1,4- and beta-1,3 glucosidase | 309 H2O + Beta-1,3/1,4-glucan (Barley, n=1500, Glc beta1->3,4 Glc) → 180 Beta-1,3/1,4-glucan (Barley, n=4, Glc beta1->3,4 Glc) + 130 Beta-1,3/1,4-glucan (Barley, n=6, Glc beta1->3,4 Glc) | extracellular space | - | WP_025747546.1 | -
GLSe: Glucan hydrolysis by beta-1,4- and beta-1,3 glucosidase | 374 H2O + Beta-1,3/1,4-glucan (Barley, n=1500, Glc beta1->3,4 Glc) → 375 Beta-1,3/1,4-glucan (Barley, n=4, Glc beta1->3,4 Glc) | extracellular space | - | WP_025747546.1 | -